Clusters of the STRING functional association network
Organism: Callithrix jacchus

Mostly uncharacterized, incl. FAM101 family, and Solute carrier family 35: SH3RF1, PSTPIP2, TMEM266, NUCKS1, RFLNA, SLC35F4, CSKMT, C17orf67, TLL1, BNC2, TMEM268
Mixed, incl. FAM101 family, and Protein disconnected-like: PSTPIP2, NUCKS1, RFLNA, C17orf67, TLL1, BNC2
Mixed, incl. Solute carrier family 35, and SH3RF1/SH3RF3, fourth SH3 domain: SH3RF1, TMEM266, SLC35F4, CSKMT, TMEM268
Mixed, incl. Zinc finger, SWIM-type, and POM121-like protein 1: RASEF, FRMD3, FUNDC2, ZSWIM4, ZSWIM5, JADE3, DENND2A, ZSWIM6, PRR22, ZSWIM1, JADE2, C22H19orf68, LOC118146661, ENSCJAP00000068432, ENSCJAP00000070329, ADM5, DSTN, LOC118149891, ENSCJAP00000075275, ENSCJAP00000075714, RNASE9, ENSCJAP00000076523, SLC45A4
Mixed, incl. Zinc finger, SWIM-type, and Enhancer of polycomb-like, N-terminal: FUNDC2, ZSWIM4, ZSWIM5, JADE3, DENND2A, ZSWIM6, PRR22, ZSWIM1, JADE2, C22H19orf68, ADM5, DSTN, SLC45A4
Zinc finger, SWIM-type, and Sucrose transport: ZSWIM4, ZSWIM5, ZSWIM6, ZSWIM1, C22H19orf68, SLC45A4
Enhancer of polycomb-like, N-terminal, and Actin filament fragmentation: FUNDC2, JADE3, DENND2A, JADE2, DSTN
Mixed, incl. POM121-like protein 1, and POM121 family: RASEF, FRMD3, LOC118146661, ENSCJAP00000068432, ENSCJAP00000070329, LOC118149891, ENSCJAP00000075275
Mixed, incl. Intracellular cGMP-activated cation channel activity, and Marvel domain: C2orf88, ENPP2, DNAH1, CMTM5, MYRIP, INVS, CMTM8, MOB3A, LOC100386650, CMTM4, CMTM2, F7I170_CALJA, FBXO30, ATAD3A, ERMN, THRAP3, MOB3C, OPALIN, CHN1, SLC25A11, MALL, FAM210A, CMTM6, CKLF, CMTM3, TMEM218, MOBP, ENSCJAP00000069340, ENSCJAP00000070057, ENSCJAP00000070328, ENSCJAP00000070904, ENSCJAP00000071391, ENSCJAP00000072293, PLLP, ENSCJAP00000073519, ENSCJAP00000074025, GPM6A, ENSCJAP00000074385, ENSCJAP00000074512, ENSCJAP00000074936, ENSCJAP00000075448, ENSCJAP00000075700, LY6D, ENSCJAP00000077379, MAL, GPM6B, ENSCJAP00000078032, ENSCJAP00000078138
Transcription export complex 2, and SAC3/GANP family: MCM3AP, SAC3D1, CETN3, ENY2-2, PCID2, ENY2-5, SEM1
Mixed, incl. Marvel domain, and Intracellular cGMP-activated cation channel activity: C2orf88, ENPP2, DNAH1, CMTM5, MYRIP, INVS, CMTM8, MOB3A, LOC100386650, CMTM4, CMTM2, F7I170_CALJA, FBXO30, ATAD3A, ERMN, THRAP3, MOB3C, OPALIN, CHN1, SLC25A11, MALL, FAM210A, CMTM6, CKLF, CMTM3, TMEM218, MOBP, ENSCJAP00000069340, ENSCJAP00000070057, ENSCJAP00000070328, ENSCJAP00000071391, PLLP, ENSCJAP00000073519, ENSCJAP00000074025, GPM6A, ENSCJAP00000074512, ENSCJAP00000074936, ENSCJAP00000075448, ENSCJAP00000075700, LY6D, ENSCJAP00000077379, MAL, GPM6B
Mixed, incl. Marvel domain, and Intracellular cGMP-activated cation channel activity: C2orf88, ENPP2, DNAH1, CMTM5, MYRIP, INVS, CMTM8, MOB3A, LOC100386650, CMTM4, CMTM2, F7I170_CALJA, FBXO30, ATAD3A, ERMN, THRAP3, MOB3C, OPALIN, CHN1, SLC25A11, MALL, FAM210A, CMTM6, CKLF, CMTM3, TMEM218, MOBP, ENSCJAP00000071391, PLLP, ENSCJAP00000073519, ENSCJAP00000074025, GPM6A, ENSCJAP00000074512, ENSCJAP00000074936, ENSCJAP00000075448, LY6D, MAL, GPM6B
Mixed, incl. Marvel domain, and Mob1/phocein family: C2orf88, ENPP2, DNAH1, CMTM5, MYRIP, INVS, CMTM8, MOB3A, LOC100386650, CMTM4, CMTM2, F7I170_CALJA, FBXO30, ATAD3A, ERMN, THRAP3, MOB3C, OPALIN, CHN1, SLC25A11, MALL, FAM210A, CMTM6, CKLF, CMTM3, TMEM218, MOBP, PLLP, ENSCJAP00000073519, GPM6A, LY6D, MAL, GPM6B
Mixed, incl. Marvel domain, and FYVE-type zinc finger: ENPP2, DNAH1, CMTM5, MYRIP, INVS, CMTM8, LOC100386650, CMTM4, CMTM2, F7I170_CALJA, ATAD3A, ERMN, THRAP3, OPALIN, CHN1, SLC25A11, MALL, FAM210A, CMTM6, CKLF, CMTM3, MOBP, PLLP, ENSCJAP00000073519, GPM6A, LY6D, MAL, GPM6B
Marvel domain, and THRAP3/BCLAF1 family: DNAH1, CMTM5, INVS, CMTM8, LOC100386650, CMTM4, CMTM2, F7I170_CALJA, THRAP3, CMTM6, CKLF, ENSCJAP00000073519
Marvel domain: CMTM5, CMTM4, CMTM2, F7I170_CALJA, CKLF
Mixed, incl. Structural constituent of myelin sheath, and FYVE-type zinc finger: ENPP2, MYRIP, ERMN, OPALIN, CHN1, MALL, MOBP, PLLP, GPM6A, LY6D, MAL, GPM6B
Mixed, incl. FYVE-type zinc finger, and Chimaerin: MYRIP, ERMN, OPALIN, CHN1, MOBP, GPM6A
Mob1/phocein family, and TRAF-like zinc-finger: C2orf88, MOB3A, FBXO30, MOB3C, TMEM218
Mitochondrial pyruvate carrier, and Mitochondrial carrier protein: SLC25A33, F7HPB3_CALJA, MPC1, SLC25A47, MPC2, TTC16, OR4K5, C12orf49, TXNDC15, ENSCJAP00000055723, MPC1L, SLC25A32, ENSCJAP00000061845, SLC25A46, SLC25A48, ENSCJAP00000071048, TTC23, SLC25A26, PERM1, ENSCJAP00000075500, ENSCJAP00000075877, MTCH1
Mixed, incl. Pyrimidine nucleotide transport, and Neuronal ion channel clustering: SLC25A33, F7HPB3_CALJA, TTC16, OR4K5, SLC25A32, ENSCJAP00000061845, SLC25A26, PERM1, ENSCJAP00000075500, ENSCJAP00000075877, MTCH1
Mixed, incl. FAD transport, and Sulfide oxidation: SLC25A33, F7HPB3_CALJA, SLC25A32, SLC25A26, ENSCJAP00000075500, MTCH1
Mixed, incl. Pyrimidine nucleotide transport, and Craniofacial suture morphogenesis: TTC16, OR4K5, ENSCJAP00000061845, PERM1, ENSCJAP00000075877
Mixed, incl. Mitochondrial pyruvate carrier, and Positive regulation of SREBP signaling pathway: MPC1, SLC25A47, MPC2, C12orf49, TXNDC15, ENSCJAP00000055723, MPC1L, SLC25A46, SLC25A48, ENSCJAP00000071048, TTC23
Mitochondrial pyruvate carrier: MPC1, SLC25A47, MPC2, ENSCJAP00000055723, MPC1L
Mixed, incl. Protein of unknown function (DUF2462), and mRNA regulatory element binding translation repressor activity: LOC100385048, P2RY10, F7ID81_CALJA, MTERF2, PAIP2B, ARMCX2, LRRC17, FBXO34, F7HZV5_CALJA, ZNF391, F7I441_CALJA, MYADML2, ENSCJAP00000057864, LOC108588653, ENSCJAP00000068149, CCDC69, OGFOD3
Mixed, incl. Mitochondrial transcription termination, and Myeloid-associated differentiation marker-like: P2RY10, F7ID81_CALJA, MTERF2, FBXO34, F7I441_CALJA, MYADML2, ENSCJAP00000068149
Nuclear-transcribed mRNA catabolic process, nonsense-mediated decay: SMG8, ZGRF1, UPF3B, SMG7, SMG5, ACIN1, SMG6, UPF2, RNPS1, CASC3, UPF3A, UPF1, MAGOHB, SMG1, PIH1D3, LOC100398839, F7HZN3_CALJA, EIF4A3, MAGOH, RBM8A, PYM1, ENSCJAP00000068144, LOC100412056, ENSCJAP00000070523, ENSCJAP00000075429, SAP18, SMG9, IPO13, ENSCJAP00000076340, PNN
Mixed, incl. Small acidic protein-like domain, and Armadillo repeat-containing domain: LOC100385048, ARMCX2, LRRC17, CCDC69, OGFOD3
Mostly uncharacterized, incl. Small EDRK-rich factor 1/2, and Carnitine deficiency-associated protein 3: SERF2, MORC3, TMA7, RALGPS2, TEX35, NFKBID, CCDC88A, DIXDC1, WDR93, SCAF11, IRGQ, CLEC18A, TTC9B, RASSF3, LOC100391167, PDAP1, F7IM96_CALJA, SUB1, DMAC2, PCMTD1, H9KYG3_CALJA, LRFN3, PLCXD3, LOC100412130, C11orf58, LOC118146300, ENSCJAP00000063068, ENSCJAP00000063556, LOC100409281, DMAC1, RGS7BP, C8orf88, CDV3, BHLHB9, CDV3-2, IFI30, SBK3, ENSCJAP00000068941, ENSCJAP00000070553, ENSCJAP00000071751, ENSCJAP00000073312, ENSCJAP00000073616, SBK1, ENSCJAP00000077859, ENSCJAP00000077934, ABRACL
Mostly uncharacterized, incl. Negative regulation of fibroblast proliferation, and RGS7BP/RGS9BP family: MORC3, RALGPS2, TEX35, NFKBID, CCDC88A, DIXDC1, WDR93, SCAF11, IRGQ, CLEC18A, TTC9B, RASSF3, F7IM96_CALJA, SUB1, DMAC2, PCMTD1, LRFN3, PLCXD3, C11orf58, ENSCJAP00000063556, DMAC1, RGS7BP, BHLHB9, IFI30, SBK3, SBK1, ABRACL
Mostly uncharacterized, incl. RGS7BP/RGS9BP family, and NADH dehydrogenase ubiquinone Fe-S protein 4 mitochondrial-like: DIXDC1, WDR93, IRGQ, TTC9B, RASSF3, F7IM96_CALJA, DMAC2, LRFN3, PLCXD3, ENSCJAP00000063556, DMAC1, RGS7BP, BHLHB9, SBK3, SBK1
Mixed, incl. Tetratricopeptide repeat, and Forebrain ventricular zone progenitor cell division: DIXDC1, IRGQ, TTC9B, LRFN3, BHLHB9
Mixed, incl. RGS7BP/RGS9BP family, and Ras association domain-containing protein 1-6: RASSF3, PLCXD3, ENSCJAP00000063556, RGS7BP, SBK3, SBK1
Exon-exon junction complex, and ASAP complex: SMG8, ZGRF1, UPF3B, SMG7, SMG5, ACIN1, SMG6, UPF2, RNPS1, CASC3, UPF3A, UPF1, MAGOHB, SMG1, PIH1D3, EIF4A3, MAGOH, RBM8A, PYM1, LOC100412056, ENSCJAP00000070523, ENSCJAP00000075429, SAP18, SMG9, PNN
Mostly uncharacterized, incl. MICRORCHIDIA ATPase family, and Small acidic protein-like domain: MORC3, RALGPS2, TEX35, NFKBID, CCDC88A, SCAF11, CLEC18A, SUB1, PCMTD1, C11orf58, IFI30, ABRACL
Mixed, incl. Maintenance of protein location in membrane, and Protein-L-isoaspartate(D-aspartate) O-methyltransferase (PCMT): RALGPS2, TEX35, CCDC88A, SCAF11, PCMTD1, ABRACL
Mixed, incl. MICRORCHIDIA ATPase family, and Small acidic protein-like domain: MORC3, NFKBID, CLEC18A, SUB1, C11orf58, IFI30
Exon-exon junction complex, and ASAP complex: UPF3B, ACIN1, UPF2, RNPS1, CASC3, UPF3A, UPF1, MAGOHB, EIF4A3, MAGOH, RBM8A, ENSCJAP00000070523, SAP18, PNN
Mixed, incl. Small EDRK-rich factor 1/2, and Carnitine deficiency-associated protein 3: SERF2, TMA7, LOC100391167, PDAP1, H9KYG3_CALJA, LOC100412130, LOC118146300, ENSCJAP00000063068, LOC100409281, C8orf88, CDV3, CDV3-2, ENSCJAP00000068941, ENSCJAP00000070553, ENSCJAP00000071751, ENSCJAP00000073312, ENSCJAP00000073616, ENSCJAP00000077859
